# Vesicle trafficking > multi-pathway trafficking regulation > clathrin coated vesicle (CCV) machinery > AP-5 cargo adaptor complex > large subunit beta (AP5B)

Organism: Chenopodium quinoa
Source: MapMan bin assignment (MapMan store resource 546)

Genes assigned to this bin (2):
- aur62015197-ra
- aur62017660-ra

Identifier: 22.5.1.6.2
Parent bin: Vesicle trafficking > multi-pathway trafficking regulation > clathrin coated vesicle (CCV) machinery > AP-5 cargo adaptor complex
